Lipopolysaccharide biosynthesis - Campylobacter hepaticus
KEGG pathway chw00540
Organism: Campylobacter hepaticus (Prokaryotes > Bacteria > Campylobacterota > Campylobacter)
Derived from the reference map by orthology, which does not show that the pathway is active here.
Only part of this genome's gene assignments is listed here.
Class: Metabolism > Glycan biosynthesis and metabolism

Lipopolysaccharide (LPS) is the major component of the outer membrane of Gram-negative bacteria consisting of three domains: a hydrophobic anchor called lipid A, a non-repeating core oligosaccharide (OS) and a repetitive glycan polymer called O-antigen or O-polysaccharide (O-PS). The enzymes for the biosynthesis of lipid A are well conserved among Gram-negative bacterial species. The core OS connecting lipid A with O-antigen is divided into inner and outer parts. Five core types, K-12 and R1-R4, are identified in Escherichia coli, with the common inner part composed of Kdo (ketodeoxyoctulosonic acid) and Hep (heptose) residues and the outer part made of various sugar residues. O-antigen is the most variable part used for serotyping of pathogenic Escherichia coli, where about 170 types are known. All three domains are involved in toxicity, pathogenicity, antimicrobial resistance and other activities.

Reactions
- UDP-N-acetyl-alpha-D-glucosamine => UDP-3-O-(3-hydroxytetradecanoyl)-N-acetylglucosamine. (3R)-3-Hydroxytetradecanoyl-[acyl-carrier protein] + UDP-N-acetyl-alpha-D-glucosamine <=> Acyl-carrier protein + UDP-3-O-(3-hydroxytetradecanoyl)-N-acetylglucosamine (R04567, EC 2.3.1.129). Catalysed by UDP-N-acetylglucosamine acyltransferase: lpxA (A2J15_006950).
- UDP-3-O-(3-hydroxytetradecanoyl)-N-acetylglucosamine => UDP-3-O-(3-hydroxytetradecanoyl)-D-glucosamine. UDP-3-O-(3-hydroxytetradecanoyl)-N-acetylglucosamine + H2O <=> UDP-3-O-(3-hydroxytetradecanoyl)-D-glucosamine + Acetate (R04587, EC 3.5.1.108). Catalysed by UDP-3-O-[3-hydroxymyristoyl] N-acetylglucosamine deacetylase: A2J15_005415.
- UDP-3-O-(3-hydroxytetradecanoyl)-D-glucosamine => UDP-2,3-bis(3-hydroxytetradecanoyl)glucosamine. UDP-3-O-(3-hydroxytetradecanoyl)-D-glucosamine + (3R)-3-Hydroxytetradecanoyl-[acyl-carrier protein] <=> UDP-2,3-bis(3-hydroxytetradecanoyl)glucosamine + Acyl-carrier protein (R04550, EC 2.3.1.191). Catalysed by UDP-3-O-[3-hydroxymyristoyl] glucosamine N-acyltransferase: lpxD (A2J15_003740).
- UDP-2,3-bis(3-hydroxytetradecanoyl)glucosamine + Lipid X => Lipid A disaccharide. UDP-2,3-bis(3-hydroxytetradecanoyl)glucosamine + Lipid X <=> UDP + Lipid A disaccharide (R04606, EC 2.4.1.182). Catalysed by lipid-A-disaccharide synthase: A2J15_007015.

Other genes on the map
- waaC (A2J15_001315): lipopolysaccharide heptosyltransferase I [K02841; EC 2.4.99.23]
- waaF (A2J15_001235): lipopolysaccharide heptosyltransferase II [K02843; EC 2.4.99.24]
